# RNA biosynthesis > DNA-dependent RNA polymerase (Pol) complexes > Pol I-V shared regulatory components > subunit 3

Organism: Oryza sativa ssp. japonica
Source: MapMan bin assignment (PLAZA 5.0)

Genes assigned to this bin (1):
- LOC4346392 (DNA-directed RNA polymerases II, IV and V subunit 3)

Identifier: 15.1.6.1
Parent bin: RNA biosynthesis > DNA-dependent RNA polymerase (Pol) complexes > Pol I-V shared regulatory components
